L-phenylalanine degradation in Streptomyces corchorusii

Class: Amino-acid degradation. Proteins placed by automatic annotation (unreviewed entries).

Sub-pathway: acetoacetate and fumarate from L-phenylalanine
Step 4 of 6: homogentisate 1,2-dioxygenase (EC 1.13.11.5). Genes: hmgA (AQJ11_36805, A0A101PUF8)
  homogentisate + O2 = 4-maleylacetoacetate + H(+) [RHEA:15449]

Not placed at a step:
Other members. Genes: AQJ11_12550 (A0A101QFW4)
